CTP biosynthesis via de novo pathway in Halopseudomonas phragmitis

Class: Pyrimidine metabolism. Proteins placed by automatic annotation (unreviewed entries).

Sub-pathway: UDP from UMP (UMPK route)
Step 1 of 1: UMP kinase (EC 2.7.4.22). Genes: pyrH (BVH74_00230, A0A1V0B026)
  UMP + ATP = UDP + ADP [RHEA:24400]

Sub-pathway: CTP from UDP
Step 2 of 2: CTP synthase (glutamine hydrolyzing) (EC 6.3.4.2). Genes: pyrG (BVH74_00150, A0A1V0B010)
  UTP + L-glutamine + ATP + H2O = CTP + L-glutamate + ADP + phosphate + 2 H(+) [RHEA:26426]
  UTP + NH4(+) + ATP = CTP + ADP + phosphate + 2 H(+) [RHEA:16597]
  L-glutamine + H2O = L-glutamate + NH4(+) [RHEA:15889]
